# Tmem184b
Organism: Mus musculus (translated from human by orthology)
Evidence: text mining, prediction, high-throughput screens or automatic expansion of pathway diagrams; not curated as such by hand
Identifier: Q8BG09
Protein name: Transmembrane protein 184B

Text-mined or predicted regulation:
1. Transcription factors without a cited paper, each regulates transcription of Tmem184b: Cebpa, Ctcf, Egr1, Esr1, Fos, Foxa1, Foxp1, Gata2, Hnf4a, Mitf, Stat1, Tfap2c [PAZAR, DoRothEA confidence D]; Ets1 [PAZAR, ReMap, DoRothEA confidence B]; Foxp2, Hoxa9, Klf4, Klf6, Snai2, Zc3h8, Zeb1 [ReMap, DoRothEA confidence D]